Ribosome 30S subunit in Heliomicrobium modesticaldum Ice1 ATCC 51547

Genome GCF_000019165.1 (Clostridia); 21 of 21 orthologous groups present.

- RpsA, Ribosomal protein S1 (COG0539): HM1_RS08680 (WP_012282990.1, 665 aa)
- RpsB, Ribosomal protein S2 (COG0052): HM1_RS10225 (WP_012283311.1, 232 aa)
- RpsC, Ribosomal protein S3 (COG0092): HM1_RS06310 (WP_012282477.1, 251 aa)
- RpsD, Ribosomal protein S4 or related protein (COG0522): HM1_RS06420 (WP_012282499.1, 208 aa)
- RpsE, Ribosomal protein S5 (COG0098): HM1_RS06365 (WP_012282488.1, 166 aa)
- RpsF, Ribosomal protein S6 (COG0360): HM1_RS07640 (WP_012282772.1, 96 aa)
- RpsG, Ribosomal protein S7 (COG0049): HM1_RS06245 (WP_012282467.1, 156 aa)
- RpsH, Ribosomal protein S8 (COG0096): HM1_RS06350 (WP_012282485.1, 132 aa)
- RpsI, Ribosomal protein S9 (COG0103): HM1_RS06460 (WP_012282507.1, 130 aa)
- RpsJ, Ribosomal protein S10 (COG0051): HM1_RS06275 (WP_012282470.1, 102 aa)
- RpsK, Ribosomal protein S11 (COG0100): HM1_RS06415 (WP_012282498.1, 131 aa)
- RpsL, Ribosomal protein S12 (COG0048): HM1_RS06240 (WP_012282466.1, 138 aa)
- RpsM, Ribosomal protein S13 (COG0099): HM1_RS06410 (WP_012282497.1, 123 aa)
- RpsN, Ribosomal protein S14 (COG0199): HM1_RS06345 (WP_012282484.1, 61 aa)
- RpsO, Ribosomal protein S15P/S13E (COG0184): HM1_RS10535 (WP_269464925.1, 87 aa)
- RpsP, Ribosomal protein S16 (COG0228): HM1_RS09875 (WP_012283239.1, 90 aa)
- RpsQ, Ribosomal protein S17 (COG0186): HM1_RS06325 (WP_012282480.1, 87 aa)
- RpsR, Ribosomal protein S18 (COG0238): HM1_RS07635 (WP_012282771.1, 86 aa)
- RpsS, Ribosomal protein S19 (COG0185): HM1_RS06300 (WP_012282475.1, 93 aa)
- RpsT, Ribosomal protein S20 (COG0268): HM1_RS11120 (WP_012283474.1, 88 aa)
- RpsU, Ribosomal protein S21 (COG0828): HM1_RS11195 (WP_041313817.1, 58 aa)
